Organism: Solanum lycopersicum
Source: MapMan bin assignment (PLAZA 5.0)

Genes assigned to this bin (2):
- LOC101268145 (long chain acyl-CoA synthetase 6, peroxisomal)
- LOC101255334 (long chain acyl-CoA synthetase 6, peroxisomal)

MapMan bin: Lipid metabolism > lipid degradation > fatty acid degradation > peroxisomal long-chain acyl-CoA synthetase (LACS6/7)
Identifier: 5.7.3.1
Parent bin: Lipid metabolism > lipid degradation > fatty acid degradation
